# Vesicle trafficking > post-Golgi trafficking > target membrane fusion > membrane fusion complexes > Qc-type SNARE components > SYP5-group component

Organism: Populus trichocarpa
Source: MapMan bin assignment (PLAZA 5.0)

Genes assigned to this bin (4):
LOC7479643 LOC18106092 LOC18106091 LOC18099798

Identifier: 22.3.5.1.4.1
Parent bin: Vesicle trafficking > post-Golgi trafficking > target membrane fusion > membrane fusion complexes > Qc-type SNARE components
